Tyrosine metabolism in Gracilibacillus massiliensis DSM 29726
Subsystem of AGORA2 Gracilibacillus massiliensis DSM 29726, a genome-scale metabolic model of Gracilibacillus massiliensis DSM 29726, version 2.01. It holds 4 reactions and 6 genes.
Reactions are grouped by the subsystem they have in other AGORA2 strains.

1. Fumarylacetoacetase, EC 3.7.1.2
   4-fumarylacetoacetate(2-) + H2O -> Acetoacetate + Fumarate + H+  (cytoplasm)
   Genes: BN3107_RS03165

2. prephenate dehydrogenase, EC 1.3.1.12
   NAD+ + Prephenate -> 3-(4-hydroxyphenyl)pyruvate + CO2 + NADH  (cytoplasm)
   Genes: BN3107_RS10550 or BN3107_RS10555

3. Tyrosine Transaminase, EC 2.6.1.1, 2.6.1.5, 2.6.1.57, 2.6.1.9
   2-Oxoglutarate + L-tyrosine <-> 3-(4-hydroxyphenyl)pyruvate + L-glutamate  (cytoplasm)
   Genes: BN3107_RS17630 or BN3107_RS10670 or (BN3107_RS10545 and BN3107_RS10545)

4. PrephenateNADP+ oxidoreductase(decarboxylating), EC 1.3.1.13
   NADP+ + Prephenate -> 3-(4-hydroxyphenyl)pyruvate + CO2 + NADPH  (cytoplasm)
   Genes: BN3107_RS10550

Genes: BN3107_RS03165, BN3107_RS10550, BN3107_RS10555, BN3107_RS17630, BN3107_RS10670, BN3107_RS10545